L-tryptophan degradation via kynurenine pathway in Bradyrhizobium betae

Class: Amino-acid degradation. Proteins placed by automatic annotation (unreviewed entries).

Sub-pathway: L-kynurenine from L-tryptophan
Step 1 of 2: tryptophan 2,3-dioxygenase (EC 1.13.11.11). Genes: kynA (B5V03_25685, A0A4Q1UUB8)
  L-tryptophan + O2 = N-formyl-L-kynurenine [RHEA:24536]
